# Glycolysis / Gluconeogenesis - Bacillus amyloliquefaciens XH7
KEGG pathway bxh00010
Organism: Bacillus amyloliquefaciens XH7 (Prokaryotes > Bacteria > Bacilli > Bacillus)
Derived from the reference map by orthology, which does not show that the pathway is active here.
Class: Metabolism > Carbohydrate metabolism

Glycolysis is the process of converting glucose into pyruvate and generating small amounts of ATP (energy) and NADH (reducing power). It is a central pathway that produces important precursor metabolites: six-carbon compounds of glucose-6P and fructose-6P and three-carbon compounds of glycerone-P, glyceraldehyde-3P, glycerate-3P, phosphoenolpyruvate, and pyruvate. Acetyl-CoA, another important precursor metabolite, is produced by oxidative decarboxylation of pyruvate. When the enzyme genes of this pathway are examined in completely sequenced genomes, the reaction steps of three-carbon compounds from glycerone-P to pyruvate form a conserved core module, which is found in almost all organisms and which sometimes contains operon structures in bacterial genomes. Gluconeogenesis is a synthesis pathway of glucose from noncarbohydrate precursors. It is essentially a reversal of glycolysis with minor variations of alternative paths.

Glycolysis (Embden-Meyerhof pathway), glucose => pyruvate (module M00001, complete in this genome):
(1) alpha-D-Glucose => alpha-D-Glucose 6-phosphate. ATP + alpha-D-Glucose <=> ADP + alpha-D-Glucose 6-phosphate (R01786, EC 2.7.1.2). Catalysed by glucokinase: glcK (BAXH7_02606).
(2) alpha-D-Glucose 6-phosphate <=> D-Fructose 6-phosphate (R13199, EC 5.3.1.9). Catalysed by glucose-6-phosphate isomerase: pgi (BAXH7_03183).
(3) D-Fructose 6-phosphate => D-Fructose 1,6-bisphosphate. ATP + D-Fructose 6-phosphate <=> ADP + D-Fructose 1,6-bisphosphate (R00756, EC 2.7.1.11). Catalysed by 6-phosphofructokinase 1: pfkA (BAXH7_02935).
(4) D-Fructose 1,6-bisphosphate <=> Glycerone phosphate + D-Glyceraldehyde 3-phosphate (R01068, EC 4.1.2.13). Catalysed by fructose-bisphosphate aldolase, class II: fbaA (BAXH7_03850).
(5) Glycerone phosphate <=> D-Glyceraldehyde 3-phosphate. D-Glyceraldehyde 3-phosphate <=> Glycerone phosphate (R01015, EC 5.3.1.1). Catalysed by triosephosphate isomerase (TIM): tpiA (BAXH7_03529).
(6) D-Glyceraldehyde 3-phosphate <=> 3-Phospho-D-glyceroyl phosphate. D-Glyceraldehyde 3-phosphate + Orthophosphate + NAD+ <=> 3-Phospho-D-glyceroyl phosphate + NADH + H+ (R01061, EC 1.2.1.12, 1.2.1.59). Catalysed by glyceraldehyde 3-phosphate dehydrogenase (phosphorylating): gapA (BAXH7_03531); glyceraldehyde-3-phosphate dehydrogenase (NAD(P)+) (phosphorylating): gapB (BAXH7_02918). Alternatively: D-Glyceraldehyde 3-phosphate + Orthophosphate + NADP+ <=> 3-Phospho-D-glyceroyl phosphate + NADPH + H+ (R01063, EC 1.2.1.59). Catalysed by glyceraldehyde-3-phosphate dehydrogenase (NAD(P)+) (phosphorylating): gapB.
(7) 3-Phospho-D-glyceroyl phosphate <=> 3-Phospho-D-glycerate. ATP + 3-Phospho-D-glycerate <=> ADP + 3-Phospho-D-glyceroyl phosphate (R01512, EC 2.7.2.3). Catalysed by phosphoglycerate kinase: pgk (BAXH7_03530).
(8) 3-Phospho-D-glycerate <=> 2-Phospho-D-glycerate. 2-Phospho-D-glycerate <=> 3-Phospho-D-glycerate (R01518, EC 5.4.2.12). Catalysed by 2,3-bisphosphoglycerate-independent phosphoglycerate mutase: pgm2 (BAXH7_03528).
(9) 2-Phospho-D-glycerate <=> Phosphoenolpyruvate. 2-Phospho-D-glycerate <=> Phosphoenolpyruvate + H2O (R00658, EC 4.2.1.11). Catalysed by enolase 1/2/3: eno (BAXH7_03527).
(10) Phosphoenolpyruvate => Pyruvate. ATP + Pyruvate <=> ADP + Phosphoenolpyruvate (R00200, EC 2.7.1.40). Catalysed by pyruvate kinase: pyk (BAXH7_02934).

Gluconeogenesis, oxaloacetate => fructose-6P (module M00003, complete in this genome):
(1) Oxaloacetate => Phosphoenolpyruvate. ATP + Oxaloacetate <=> ADP + Phosphoenolpyruvate + CO2 (R00341, EC 4.1.1.49). Catalysed by phosphoenolpyruvate carboxykinase (ATP): pckA (BAXH7_03068).
(2) Phosphoenolpyruvate <=> 2-Phospho-D-glycerate. Reaction R00658 (eno), as in step 9 of module M00001.
(3) 2-Phospho-D-glycerate <=> 3-Phospho-D-glycerate. Reaction R01518 (pgm2), as in step 8 of module M00001.
(4) 3-Phospho-D-glycerate <=> 3-Phospho-D-glyceroyl phosphate. Reaction R01512 (pgk), as in step 7 of module M00001.
(5) 3-Phospho-D-glyceroyl phosphate <=> D-Glyceraldehyde 3-phosphate. Reaction R01061 (gapA, gapB), as in step 6 of module M00001. Alternatively: Reaction R01063 (gapB), as in step 6 of module M00001.
(6) D-Glyceraldehyde 3-phosphate <=> Glycerone phosphate. Reaction R01015 (tpiA), as in step 5 of module M00001.
(7) Glycerone phosphate + D-Glyceraldehyde 3-phosphate <=> D-Fructose 1,6-bisphosphate. Reaction R01068 (fbaA), as in step 4 of module M00001.
(8) D-Fructose 1,6-bisphosphate => D-Fructose 6-phosphate. D-Fructose 1,6-bisphosphate + H2O <=> D-Fructose 6-phosphate + Orthophosphate (R00762, EC 3.1.3.11). Catalysed by fructose-1,6-bisphosphatase II: glpX (BAXH7_03847); fructose-1,6-bisphosphatase III: fbp (BAXH7_04136).

Pyruvate oxidation, pyruvate => acetyl-CoA (module M00307, complete in this genome):
(1) Pyruvate + Thiamin diphosphate => 2-(alpha-Hydroxyethyl)thiamine diphosphate. Pyruvate + Thiamin diphosphate <=> 2-(alpha-Hydroxyethyl)thiamine diphosphate + CO2 (R00014, EC 1.2.4.1). Catalysed by pyruvate dehydrogenase E1 component subunit alpha: pdhA (BAXH7_02010); pyruvate dehydrogenase E1 component subunit beta: pdhB (BAXH7_02009).
(2) 2-(alpha-Hydroxyethyl)thiamine diphosphate + Enzyme N6-(lipoyl)lysine <=> [Dihydrolipoyllysine-residue acetyltransferase] S-acetyldihydrolipoyllysine + Thiamin diphosphate (R03270, EC 1.2.4.1). Catalysed by pyruvate dehydrogenase E1 component subunit alpha: pdhA; pyruvate dehydrogenase E1 component subunit beta: pdhB.
(3) [Dihydrolipoyllysine-residue acetyltransferase] S-acetyldihydrolipoyllysine <=> Acetyl-CoA + Enzyme N6-(dihydrolipoyl)lysine. Acetyl-CoA + Enzyme N6-(dihydrolipoyl)lysine <=> CoA + [Dihydrolipoyllysine-residue acetyltransferase] S-acetyldihydrolipoyllysine (R02569, EC 2.3.1.12). Catalysed by pyruvate dehydrogenase E2 component (dihydrolipoyllysine-residue acetyltransferase): acoC (BAXH7_00786), pdhC (BAXH7_02008).
- Alternative to steps 1-3: Pyruvate => Acetyl-CoA. Pyruvate + CoA + NAD+ <=> Acetyl-CoA + CO2 + NADH + H+ (R00209, EC 1.2.1.104). Catalysed by pyruvate dehydrogenase E1 component subunit alpha: pdhA; pyruvate dehydrogenase E1 component subunit beta: pdhB; dihydrolipoyl dehydrogenase: acoL (BAXH7_00787), pdhD (BAXH7_02007), lpdV (BAXH7_02515); pyruvate dehydrogenase E2 component (dihydrolipoyllysine-residue acetyltransferase): acoC, pdhC.
(4) Enzyme N6-(dihydrolipoyl)lysine <=> Enzyme N6-(lipoyl)lysine. Enzyme N6-(dihydrolipoyl)lysine + NAD+ <=> Enzyme N6-(lipoyl)lysine + NADH + H+ (R07618, EC 1.8.1.4). Catalysed by dihydrolipoyl dehydrogenase: acoL, pdhD, lpdV.

Further reactions:
- alpha-D-Glucose <=> beta-D-Glucose (R01602, EC 5.1.3.3). Catalysed by aldose 1-epimerase: yoxA (BAXH7_01588).
- beta-D-Glucose => beta-D-Glucose 6-phosphate. ATP + beta-D-Glucose <=> ADP + beta-D-Glucose 6-phosphate (R01600, EC 2.7.1.2). Catalysed by glucokinase: glcK.
- alpha-D-Glucose 6-phosphate <=> beta-D-Glucose 6-phosphate (R02739, EC 5.3.1.9). Catalysed by glucose-6-phosphate isomerase: pgi.
- alpha-D-Glucose 6-phosphate <=> beta-D-Fructose 6-phosphate (R02740, EC 5.3.1.9). Catalysed by glucose-6-phosphate isomerase: pgi.
- Acetate => Acetyl-CoA. ATP + Acetate + CoA <=> AMP + Diphosphate + Acetyl-CoA (R00235, EC 6.2.1.1). Catalysed by acetyl-CoA synthetase: ytcI (BAXH7_02962), acsA (BAXH7_02990).
- Acetaldehyde <=> Acetate. Acetaldehyde + NAD+ + H2O <=> Acetate + NADH + H+ (R00710, EC 1.2.1.3). Catalysed by aldehyde dehydrogenase (NAD+): dhaS (BAXH7_01527), aldX (BAXH7_04120).
- (S)-Lactate <=> Pyruvate. (S)-Lactate + NAD+ <=> Pyruvate + NADH + H+ (R00703, EC 1.1.1.27). Catalysed by L-lactate dehydrogenase: ldh (BAXH7_00291).
- Ethanol <=> Acetaldehyde. Ethanol + NADP+ <=> Acetaldehyde + NADPH + H+ (R00746, EC 1.1.1.2). Catalysed by alcohol dehydrogenase (NADP+): adhA (BAXH7_00519).
- Ethanol <=> Acetaldehyde. Ethanol + NAD+ <=> Acetaldehyde + NADH + H+ (R00754, EC 1.1.1.1). Catalysed by S-(hydroxymethyl)glutathione dehydrogenase / alcohol dehydrogenase: BAXH7_00314, adhB (BAXH7_00533); alcohol dehydrogenase, propanol-preferring: BAXH7_01690.
- D-Glucose 1-phosphate <=> alpha-D-Glucose 6-phosphate (R00959, EC 5.4.2.2). Catalysed by phosphoglucomutase: yhxB (BAXH7_00907).
- D-Glucose => alpha-D-Glucose 6-phosphate. Protein N(pi)-phospho-L-histidine + D-Glucose <=> Protein histidine + alpha-D-Glucose 6-phosphate (R02738, EC 2.7.1.199). Catalysed by sugar PTS system EIIA component: ypqE (BAXH7_01225); glucose PTS system EIICBA or EIICB component: ptsG (BAXH7_02081).
- Salicin => Salicin 6-phosphate. Protein N(pi)-phospho-L-histidine + Salicin <=> Protein histidine + Salicin 6-phosphate (R04394, EC 2.7.1.-). Catalysed by sugar PTS system EIIA component: ypqE.
- Salicin 6-phosphate => beta-D-Glucose 6-phosphate. Salicin 6-phosphate + H2O <=> Salicyl alcohol + beta-D-Glucose 6-phosphate (R05134, EC 3.2.1.86). Catalysed by 6-phospho-beta-glucosidase: licH (BAXH7_03999); 6-phospho-beta-glucosidase: yckE (BAXH7_00317), bglA (BAXH7_01493), ydhP (BAXH7_04015), bglH (BAXH7_04066).
- Arbutin => Arbutin 6-phosphate. Protein N(pi)-phospho-L-histidine + Arbutin <=> Protein histidine + Arbutin 6-phosphate (R05132, EC 2.7.1.-). Catalysed by sugar PTS system EIIA component: ypqE.
- Arbutin 6-phosphate => beta-D-Glucose 6-phosphate. Arbutin 6-phosphate + H2O <=> Hydroquinone + beta-D-Glucose 6-phosphate (R05133, EC 3.2.1.86). Catalysed by 6-phospho-beta-glucosidase: licH; 6-phospho-beta-glucosidase: yckE, bglA, ydhP, bglH.

Modules complete in this genome:
- Glycolysis, core module involving three-carbon compounds (M00002)
- Gluconeogenesis, oxaloacetate => fructose-6P (M00003)
- Glycolysis (Embden-Meyerhof pathway), glucose => pyruvate (M00001)
- Pyruvate oxidation, pyruvate => acetyl-CoA (M00307)
